Organism: Maritalea myrionectae. Proteins placed by automatic annotation (unreviewed entries).

Sub-pathway: succinyl-CoA from propanoyl-CoA
Step 1 of 3: propionyl-CoA carboxylase (EC 6.4.1.3). Genes: MXMO3_01229 (A0A2R4MCN3)
  propanoyl-CoA + hydrogencarbonate + ATP = (S)-methylmalonyl-CoA + ADP + phosphate + H(+) [RHEA:23720]

Pathway: propanoyl-CoA degradation (metabolic intermediate metabolism) in Maritalea myrionectae.
